Path2Models BMID000000140964: Glycosphingolipid biosynthesis - ganglio series
Organism: Vitis vinifera
4 reactions and 3 genes.
The model assigns no subsystems; reactions are grouped by the KEGG pathway of their KEGG reaction, so a group may be only a fragment of its pathway. Arrows are two-way because the pipeline did not curate directions.

reaction | equation | compartment | EC | gene rule | PMID
D-Galactosyl-N-acetyl-D-galactosaminyl-(N-acetylneuraminyl)-D- galactosyl-D-glucosylceramide galactohydrolase | beta-D-galactosyl-(1->3)-beta-D-N-acetyl-galactosaminyl-(1->4)-[alpha-N-acetylneuraminyl-(2->3)]-beta-D-galactosyl-(1->4)-beta-D-glucosyl-(1<->1')-ceramide + H2O ⇌ D-galactopyranose + beta-D-GalNAc-(1->4)-[alpha-Neu5Ac-(2->3)]-beta-D-Gal-(1->4)-beta-D-Glc-(1<->1')-Cer | intracellular | 3.2.1.23 | LOC100251499 | -
N-Acetyl-D-galactosaminyl-(N-acetylneuraminyl)-D-galactosyl-D- glucosylceramide N-acetylhexosaminohydrolase | H2O + beta-D-GalNAc-(1->4)-[alpha-Neu5Ac-(2->3)]-beta-D-Gal-(1->4)-beta-D-Glc-(1<->1')-Cer ⇌ N-acetyl-D-galactosamine + alpha-N-acetylneuraminyl-(2->3)-alpha-D-galactosyl-(1->4)-beta-D-glucosyl-(1<->1)-ceramide | intracellular | 3.2.1.52 | LOC100240836 or LOC100251825 | -
(N-Acetylneuraminyl)-galactosylglucosylceramide N-acetylgalactosaminyltransferase | H(+) + UDP + beta-D-GalNAc-(1->4)-[alpha-Neu5Ac-(2->3)]-beta-D-Gal-(1->4)-beta-D-Glc-(1<->1')-Cer ⇌ UDP-N-acetyl-alpha-D-galactosamine + alpha-N-acetylneuraminyl-(2->3)-alpha-D-galactosyl-(1->4)-beta-D-glucosyl-(1<->1)-ceramide | intracellular | 2.4.1.165, 2.4.1.92 | LOC100240836 or LOC100251825 | -
UDPgalactose:N-acetyl-D-galactosaminyl-(N-acetylneuraminyl)-D-galactosyl-D-glucosyl-N-acylsphingosine beta-1,3-D-galactosyltransferase | H(+) + beta-D-galactosyl-(1->3)-beta-D-N-acetyl-galactosaminyl-(1->4)-[alpha-N-acetylneuraminyl-(2->3)]-beta-D-galactosyl-(1->4)-beta-D-glucosyl-(1<->1')-ceramide + UDP ⇌ UDP-alpha-D-galactose + beta-D-GalNAc-(1->4)-[alpha-Neu5Ac-(2->3)]-beta-D-Gal-(1->4)-beta-D-Glc-(1<->1')-Cer | intracellular | 2.4.1.62 | LOC100251499 | -